Regulon: AALP_AA8G369700 targets
Species: Arabis alpina
Database: PlantRegMap
Method: promoter motif matches that lie in conserved elements or pass the FunTFBS conservation filter

Targets with a functional binding site (FunTFBS) (86):
AALP_AA1G062800, AALP_AA1G214900, AALP_AA1G267100, AALP_AA1G270700, AALP_AA1G320600, AALP_AA2G053600, AALP_AA2G199400, AALP_AA2G231000, AALP_AA2G235200, AALP_AA2G256400, AALP_AA3G011100, AALP_AA3G013600, AALP_AA3G049500, AALP_AA3G091100, AALP_AA3G204800, AALP_AA3G231500, AALP_AA3G238800, AALP_AA3G365000, AALP_AA4G086600, AALP_AA4G089600, AALP_AA4G101800, AALP_AA4G127400, AALP_AA4G135000, AALP_AA4G158300, AALP_AA4G211600,
AALP_AA4G220300, AALP_AA4G246900, AALP_AA4G247000, AALP_AA4G248700, AALP_AA4G248800, AALP_AA4G267900, AALP_AA5G016600, AALP_AA5G061000, AALP_AA5G079100, AALP_AA5G079800, AALP_AA5G087700, AALP_AA5G165100, AALP_AA5G167500, AALP_AA5G181100, AALP_AA5G196800, AALP_AA5G286200, AALP_AA5G286300, AALP_AA6G001000, AALP_AA6G009200, AALP_AA6G158500, AALP_AA6G159100, AALP_AA6G181000, AALP_AA6G303800, AALP_AA6G322800, AALP_AA7G001500,
AALP_AA7G081900, AALP_AA7G087000, AALP_AA7G094500, AALP_AA7G102400, AALP_AA7G123100, AALP_AA7G260800, AALP_AA7G260900, AALP_AA7G268000, AALP_AA7G276700, AALP_AA8G031600, AALP_AA8G045800, AALP_AA8G045900, AALP_AA8G052400, AALP_AA8G065200, AALP_AA8G084600, AALP_AA8G127600, AALP_AA8G130800, AALP_AA8G161500, AALP_AA8G167100, AALP_AA8G186600, AALP_AA8G255300, AALP_AA8G263100, AALP_AA8G314400, AALP_AA8G314600, AALP_AA8G358800,
AALP_AA8G388200, AALP_AA8G439800, AALP_AA8G439900, AALP_AA8G449900, AALP_AA8G450000, AALP_AA8G460800, AALP_AA8G474900, AALP_AA8G508700, AALP_AAs50253U000400, AALP_AAs61778U000200, AALP_AAs66747U000600

Targets with a motif in a conserved element (271):
AALP_AA3G026000, AALP_AA8G161100, AALP_AA2G183100, AALP_AA1G158800, AALP_AA8G254200, AALP_AA1G134400, AALP_AA8G192000, AALP_AA3G241100, AALP_AA7G251400, AALP_AA3G181300, AALP_AA3G164200, AALP_AA8G468100, AALP_AA7G211700, AALP_AA3G326500, AALP_AA5G148500, AALP_AA2G151500, AALP_AA1G326800, AALP_AA8G301300, AALP_AA2G141700, AALP_AA8G042200, AALP_AA3G098700, AALP_AA2G152200, AALP_AA1G058800, AALP_AA8G068800, AALP_AA8G418500,
AALP_AA3G025900, AALP_AA5G232400, AALP_AA7G245600, AALP_AA2G183300, AALP_AA8G398800, AALP_AA6G085900, AALP_AA8G268600, AALP_AA8G349200, AALP_AA8G301400, AALP_AA8G069900, AALP_AA8G181400, AALP_AA7G253100, AALP_AA5G104700, AALP_AA1G313700, AALP_AA6G161800, AALP_AA7G011200, AALP_AA5G171300, AALP_AA2G171900, AALP_AA1G266000, AALP_AA3G075700, AALP_AA6G215500, AALP_AA4G132700, AALP_AA1G123200, AALP_AA8G505600, AALP_AA3G375800,
AALP_AA6G046700, AALP_AA6G126100, AALP_AA8G505900, AALP_AA1G185400, AALP_AA8G426700, AALP_AA8G102200, AALP_AA6G214800, AALP_AA8G454600, AALP_AA7G242800, AALP_AA4G109500, AALP_AA5G208500, AALP_AA8G019700, AALP_AA5G143300, AALP_AA8G005500, AALP_AA5G234300, AALP_AA3G103400, AALP_AA8G284600, AALP_AA2G167600, AALP_AA8G210500, AALP_AA6G015200, AALP_AA8G485200, AALP_AA5G000900, AALP_AA2G167500, AALP_AA5G111500, AALP_AA3G225100,
AALP_AA4G174400, AALP_AA5G185400, AALP_AA3G315300, AALP_AA1G232200, AALP_AA5G108100, AALP_AA4G165100, AALP_AA5G256500, AALP_AA5G190000, AALP_AA2G232900, AALP_AA6G332800, AALP_AA6G335400, AALP_AA3G153600, AALP_AA3G098800, AALP_AA4G243400, AALP_AA7G068200, AALP_AA3G006400, AALP_AA3G126500, AALP_AA5G189400, AALP_AA8G017100, AALP_AA6G313600, AALP_AA5G259800, AALP_AA1G244800, AALP_AA1G321200, AALP_AA3G176700, AALP_AA2G075900,
AALP_AA5G059400, AALP_AA7G232800, AALP_AA6G315600, AALP_AA3G027500, AALP_AA7G165800, AALP_AA2G247500, AALP_AAs66918U000100, AALP_AA4G163400, AALP_AA3G323500, AALP_AA3G182900, AALP_AA4G128500, AALP_AA4G269400, AALP_AA3G347000, AALP_AA4G038500, AALP_AA2G131100, AALP_AA7G068300, AALP_AA6G191600, AALP_AA4G235100, AALP_AA6G342800, AALP_AA1G270200, AALP_AA4G109600, AALP_AA6G100000, AALP_AA3G111900, AALP_AA3G023900, AALP_AA7G242700,
AALP_AA5G140000, AALP_AA5G111400, AALP_AA8G157500, AALP_AA4G113900, AALP_AA1G135400, AALP_AA8G132500, AALP_AA1G205900, AALP_AA1G069700, AALP_AA5G169800, AALP_AA5G250900, AALP_AA2G035400, AALP_AA3G018000, AALP_AA4G235200, AALP_AA8G252200, AALP_AA8G261400, AALP_AA3G217100, AALP_AA8G510700, AALP_AAs39140U000400, AALP_AA3G048000, AALP_AA1G201600, AALP_AA5G265100, AALP_AA8G455800, AALP_AA3G281400, AALP_AA8G470700, AALP_AA8G362300,
AALP_AA4G270600, AALP_AA1G279700, AALP_AA1G001600, AALP_AA6G151200, AALP_AA7G243400, AALP_AA8G042300, AALP_AA5G120600, AALP_AA3G110100, AALP_AA6G000600, AALP_AA6G297400, AALP_AA8G019800, AALP_AA5G161000, AALP_AA8G249400, AALP_AA3G181200, AALP_AA1G150800, AALP_AA8G013000, AALP_AA8G110600, AALP_AA8G452800, AALP_AA2G029600, AALP_AA5G148600, AALP_AA8G150200, AALP_AAs45999U001600, AALP_AA2G232800, AALP_AA3G127600, AALP_AA8G046400,
AALP_AA8G508200, AALP_AA8G179100, AALP_AA8G314500, AALP_AA2G145600, AALP_AA2G183000, AALP_AA5G171400, AALP_AA5G161400, AALP_AA8G022200, AALP_AA8G011500, AALP_AA7G233100, AALP_AA8G013800, AALP_AA3G271900, AALP_AAs42893U000400, AALP_AA3G148400, AALP_AA1G064500, AALP_AA4G151400, AALP_AA1G158000, AALP_AA1G208300, AALP_AA3G326600, AALP_AA1G232100, AALP_AA5G232000, AALP_AA8G470800, AALP_AA7G268100, AALP_AA6G290300, AALP_AA8G261300,
AALP_AA1G286300, AALP_AA3G209100, AALP_AA1G286200, AALP_AA4G218600, AALP_AA2G002300, AALP_AA8G399200, AALP_AA8G076800, AALP_AA1G338300, AALP_AA5G112900, AALP_AAs39140U000500, AALP_AA4G215500, AALP_AA8G432300, AALP_AA2G128700, AALP_AA1G007300, AALP_AA5G232700, AALP_AA5G164700, AALP_AA7G118200, AALP_AA8G343800, AALP_AA3G352000, AALP_AA3G100600, AALP_AAs51321U001000, AALP_AA5G256100, AALP_AA5G225900, AALP_AA3G220400, AALP_AA3G117400,
AALP_AA1G132000, AALP_AA6G170600, AALP_AA5G169700, AALP_AA3G030500, AALP_AA5G070400, AALP_AA2G239400, MLO, AALP_AA7G273100, AALP_AA1G238300, AALP_AA3G179100, AALP_AA7G206900, AALP_AA2G219000, AALP_AA3G154900, AALP_AA4G003000, AALP_AA7G062500, AALP_AA6G349700, AALP_AA3G166400, AALP_AA6G103400, AALP_AA8G261500, AALP_AA5G106500, AALP_AA3G142600, AALP_AA5G143400, AALP_AA2G134500, AALP_AA6G189300, AALP_AA8G494300,
AALP_AA4G249500, AALP_AA6G315700, AALP_AA1G239400, AALP_AA2G024800, AALP_AA2G230800, AALP_AA7G150700, AALP_AA8G022000, AALP_AA8G089700, AALP_AA3G191900, AALP_AA4G038600, AALP_AA3G100500, AALP_AA8G015400, AALP_AA8G468800, AALP_AA3G103500, AALP_AA8G066300, AALP_AA8G170200, AALP_AA4G214700, AALP_AA2G108300, AALP_AA3G339700, AALP_AA5G179000, AALP_AA1G239200
